Organism: Microbacterium paludicola. Proteins placed by automatic annotation (unreviewed entries).

Other members. Genes: E4U02_01635 (A0A4Y9FYZ7)

Pathway: protein glycosylation (protein modification) in Microbacterium paludicola.
